Organism: Asparagus officinalis
Source: MapMan bin assignment (PLAZA 5.0)

Light (47):
evm.TU.AsparagusV1_01.2220.V1.1, evm.TU.AsparagusV1_01.2737.V1.1, evm.TU.AsparagusV1_01.2944.V1.1, evm.TU.AsparagusV1_01.3639.V1.1, evm.TU.AsparagusV1_01.43.V1.1, evm.TU.AsparagusV1_01.57.V1.1, evm.TU.AsparagusV1_02.1522.V1.1, evm.TU.AsparagusV1_02.1526.V1.1, evm.TU.AsparagusV1_02.1606.V1.1, evm.TU.AsparagusV1_02.2269.V1.1, evm.TU.AsparagusV1_02.2271.V1.1, evm.TU.AsparagusV1_02.2279.V1.1, evm.TU.AsparagusV1_02.798.V1.1, evm.TU.AsparagusV1_03.1038.V1.1, evm.TU.AsparagusV1_03.1576.V1.1, evm.TU.AsparagusV1_03.1695.V1.1, evm.TU.AsparagusV1_03.235.V1.1, evm.TU.AsparagusV1_03.3175.V1.1, evm.TU.AsparagusV1_03.596.V1.1, evm.TU.AsparagusV1_03.768.V1.1, evm.TU.AsparagusV1_04.2931.V1.1, evm.TU.AsparagusV1_04.3317.V1.1, evm.TU.AsparagusV1_05.1579.V1.1, evm.TU.AsparagusV1_05.2246.V1.1, evm.TU.AsparagusV1_05.251.V1.1,
evm.TU.AsparagusV1_05.2729.V1.1, evm.TU.AsparagusV1_05.3002.V1.1, evm.TU.AsparagusV1_05.322.V1.1, evm.TU.AsparagusV1_05.3491.V1.1, evm.TU.AsparagusV1_06.1877.V1.1, evm.TU.AsparagusV1_06.794.V1.1, evm.TU.AsparagusV1_07.1066.V1.1, evm.TU.AsparagusV1_07.1262.V1.1, evm.TU.AsparagusV1_07.1263.V1.1, evm.TU.AsparagusV1_07.153.V1.1, evm.TU.AsparagusV1_07.2612.V1.1, evm.TU.AsparagusV1_07.3861.V1.1, evm.TU.AsparagusV1_07.47.V1.1, evm.TU.AsparagusV1_07.966.V1.1, evm.TU.AsparagusV1_08.1838.V1.1, evm.TU.AsparagusV1_08.2253.V1.1, evm.TU.AsparagusV1_08.3443.V1.1, evm.TU.AsparagusV1_09.1462.V1.1, evm.TU.AsparagusV1_09.235.V1.1, evm.TU.AsparagusV1_09.45.V1.1, evm.TU.AsparagusV1_10.1947.V1.1, evm.TU.AsparagusV1_Unassigned.849.V1.1

Symbiont (30):
evm.TU.AsparagusV1_01.1751.V1.1 evm.TU.AsparagusV1_01.185.V1.1 evm.TU.AsparagusV1_01.2950.V1.1 evm.TU.AsparagusV1_01.3191.V1.1 evm.TU.AsparagusV1_02.1301.V1.1 evm.TU.AsparagusV1_02.2069.V1.1 evm.TU.AsparagusV1_02.565.V1.1 evm.TU.AsparagusV1_03.1047.V1.1 evm.TU.AsparagusV1_03.1057.V1.1 evm.TU.AsparagusV1_03.2133.V1.1 evm.TU.AsparagusV1_03.2251.V1.1 evm.TU.AsparagusV1_03.2806.V1.1 evm.TU.AsparagusV1_03.469.V1.1 evm.TU.AsparagusV1_04.1379.V1.1 evm.TU.AsparagusV1_04.1896.V1.1 evm.TU.AsparagusV1_04.355.V1.1 evm.TU.AsparagusV1_04.824.V1.1 evm.TU.AsparagusV1_05.2294.V1.1 evm.TU.AsparagusV1_05.2324.V1.1 evm.TU.AsparagusV1_06.517.V1.1 evm.TU.AsparagusV1_07.1084.V1.1 evm.TU.AsparagusV1_07.1252.V1.1 evm.TU.AsparagusV1_07.2060.V1.1 evm.TU.AsparagusV1_07.3341.V1.1 evm.TU.AsparagusV1_07.616.V1.1
evm.TU.AsparagusV1_08.558.V1.1 evm.TU.AsparagusV1_08.559.V1.1 evm.TU.AsparagusV1_08.76.V1.1 evm.TU.AsparagusV1_08.98.V1.1 evm.TU.AsparagusV1_09.500.V1.1

Virus (14):
evm.TU.AsparagusV1_01.671.V1.1, evm.TU.AsparagusV1_04.1739.V1.1, evm.TU.AsparagusV1_04.1744.V1.1, evm.TU.AsparagusV1_07.3764.V1.1, evm.TU.AsparagusV1_08.1215.V1.1, evm.TU.AsparagusV1_08.2141.V1.1, evm.TU.AsparagusV1_08.2841.V1.1, evm.TU.AsparagusV1_08.839.V1.1, evm.TU.AsparagusV1_10.1768.V1.1, evm.TU.AsparagusV1_10.1889.V1.1, evm.TU.AsparagusV1_10.1941.V1.1, evm.TU.AsparagusV1_10.329.V1.1, evm.TU.AsparagusV1_Unassigned.1101.V1.1, evm.TU.AsparagusV1_Unassigned.721.V1.1

Multi-stress (1):
evm.TU.AsparagusV1_08.3155.V1.1

Carbon dioxide (8):
evm.TU.AsparagusV1_01.151.V1.1, evm.TU.AsparagusV1_01.2790.V1.1, evm.TU.AsparagusV1_01.3289.V1.1, evm.TU.AsparagusV1_04.1122.V1.1, evm.TU.AsparagusV1_05.3218.V1.1, evm.TU.AsparagusV1_07.2948.V1.1, evm.TU.AsparagusV1_07.3038.V1.1, evm.TU.AsparagusV1_07.3039.V1.1

Gravity (9):
evm.TU.AsparagusV1_02.765.V1.1, evm.TU.AsparagusV1_03.1318.V1.1, evm.TU.AsparagusV1_03.3198.V1.1, evm.TU.AsparagusV1_04.752.V1.1, evm.TU.AsparagusV1_05.827.V1.1, evm.TU.AsparagusV1_06.391.V1.1, evm.TU.AsparagusV1_06.873.V1.1, evm.TU.AsparagusV1_07.1471.V1.1, evm.TU.AsparagusV1_08.2682.V1.1

Temperature (13):
evm.TU.AsparagusV1_01.1202.V1.1 evm.TU.AsparagusV1_02.1212.V1.1 evm.TU.AsparagusV1_03.2033.V1.1 evm.TU.AsparagusV1_04.1557.V1.1 evm.TU.AsparagusV1_05.2976.V1.1 evm.TU.AsparagusV1_05.3365.V1.1 evm.TU.AsparagusV1_06.23.V1.1 evm.TU.AsparagusV1_07.3451.V1.1 evm.TU.AsparagusV1_08.142.V1.1 evm.TU.AsparagusV1_08.2956.V1.1 evm.TU.AsparagusV1_10.1882.V1.1 evm.TU.AsparagusV1_10.59.V1.1 evm.TU.AsparagusV1_Unassigned.440.V1.1

Drought (3):
evm.TU.AsparagusV1_01.3564.V1.1 evm.TU.AsparagusV1_01.596.V1.1 evm.TU.AsparagusV1_04.2884.V1.1

Salinity (6):
evm.TU.AsparagusV1_01.2931.V1.1, evm.TU.AsparagusV1_01.501.V1.1, evm.TU.AsparagusV1_03.1264.V1.1, evm.TU.AsparagusV1_05.1991.V1.1, evm.TU.AsparagusV1_05.2188.V1.1, evm.TU.AsparagusV1_08.503.V1.1

Toxic compounds (12):
evm.TU.AsparagusV1_05.431.V1.1, evm.TU.AsparagusV1_06.10.V1.1, evm.TU.AsparagusV1_08.3515.V1.1, evm.TU.AsparagusV1_10.1532.V1.1, evm.TU.AsparagusV1_01.1119.V1.1, evm.TU.AsparagusV1_04.1323.V1.1, evm.TU.AsparagusV1_07.197.V1.1, evm.TU.AsparagusV1_04.2151.V1.1, evm.TU.AsparagusV1_05.123.V1.1, evm.TU.AsparagusV1_Unassigned.729.V1.1, evm.TU.AsparagusV1_05.438.V1.1, evm.TU.AsparagusV1_05.414.V1.1

Damage (2):
evm.TU.AsparagusV1_03.126.V1.1, evm.TU.AsparagusV1_Unassigned.1156.V1.1

Pathogen (53):
evm.TU.AsparagusV1_01.2375.V1.1, evm.TU.AsparagusV1_01.3061.V1.1, evm.TU.AsparagusV1_01.3173.V1.1, evm.TU.AsparagusV1_01.3315.V1.1, evm.TU.AsparagusV1_01.694.V1.1, evm.TU.AsparagusV1_01.86.V1.1, evm.TU.AsparagusV1_02.1137.V1.1, evm.TU.AsparagusV1_02.142.V1.1, evm.TU.AsparagusV1_02.2001.V1.1, evm.TU.AsparagusV1_02.219.V1.1, evm.TU.AsparagusV1_03.1372.V1.1, evm.TU.AsparagusV1_03.1728.V1.1, evm.TU.AsparagusV1_04.1358.V1.1, evm.TU.AsparagusV1_04.1432.V1.1, evm.TU.AsparagusV1_04.1513.V1.1, evm.TU.AsparagusV1_04.1572.V1.1, evm.TU.AsparagusV1_04.1776.V1.1, evm.TU.AsparagusV1_04.2405.V1.1, evm.TU.AsparagusV1_05.142.V1.1, evm.TU.AsparagusV1_05.1545.V1.1, evm.TU.AsparagusV1_05.1825.V1.1, evm.TU.AsparagusV1_05.2392.V1.1, evm.TU.AsparagusV1_05.2395.V1.1, evm.TU.AsparagusV1_05.2396.V1.1, evm.TU.AsparagusV1_05.2517.V1.1,
evm.TU.AsparagusV1_05.3172.V1.1, evm.TU.AsparagusV1_05.3205.V1.1, evm.TU.AsparagusV1_05.3214.V1.1, evm.TU.AsparagusV1_05.3477.V1.1, evm.TU.AsparagusV1_06.1523.V1.1, evm.TU.AsparagusV1_07.1521.V1.1, evm.TU.AsparagusV1_07.1712.V1.1, evm.TU.AsparagusV1_07.1713.V1.1, evm.TU.AsparagusV1_07.2249.V1.1, evm.TU.AsparagusV1_07.341.V1.1, evm.TU.AsparagusV1_07.3495.V1.1, evm.TU.AsparagusV1_07.686.V1.1, evm.TU.AsparagusV1_07.770.V1.1, evm.TU.AsparagusV1_08.1386.V1.1, evm.TU.AsparagusV1_08.2239.V1.1, evm.TU.AsparagusV1_08.3121.V1.1, evm.TU.AsparagusV1_08.3524.V1.1, evm.TU.AsparagusV1_08.3525.V1.1, evm.TU.AsparagusV1_09.1036.V1.1, evm.TU.AsparagusV1_09.1442.V1.1, evm.TU.AsparagusV1_09.1579.V1.1, evm.TU.AsparagusV1_09.87.V1.1, evm.TU.AsparagusV1_10.471.V1.1, evm.TU.AsparagusV1_10.505.V1.1, evm.TU.AsparagusV1_Unassigned.746.V1.1,
evm.TU.AsparagusV1_Unassigned.775.V1.1, evm.TU.AsparagusV1_Unassigned.776.V1.1, evm.TU.AsparagusV1_Unassigned.781.V1.1

MapMan bin: External stimuli response
Identifier: 26
Child terms with annotated genes: External stimuli response > light (47); External stimuli response > symbiont (30); External stimuli response > virus (14); External stimuli response > multi-stress (1); External stimuli response > carbon dioxide (8); External stimuli response > gravity (9); External stimuli response > temperature (13); External stimuli response > drought (3); External stimuli response > salinity (6); External stimuli response > toxic compounds (12); External stimuli response > damage (2); External stimuli response > pathogen (53)
